Glycogen biosynthesis in Deinococcus arcticus

Class: Glycan biosynthesis. Proteins placed by automatic annotation (unreviewed entries).

Member: glucose-1-phosphate adenylyltransferase (EC 2.7.7.27). Genes: glgC (C8263_01670, A0A2T3WCY2)
  alpha-D-glucose 1-phosphate + ATP + H(+) = ADP-alpha-D-glucose + diphosphate [RHEA:12120]
Member: starch synthase (EC 2.4.1.21). Genes: glgA (C8263_08920, A0A2T3W8G2)
  [(1->4)-alpha-D-glucosyl](n) + ADP-alpha-D-glucose = [(1->4)-alpha-D-glucosyl](n+1) + ADP + H(+) [RHEA:18189]
Other members. Genes: glgB (C8263_04755, A0A2T3WB91)
